Gamma-glutamyl cycle

Organism: Citrus sinensis
Source: Plant Reactome R-CSI-1119342

Inferred computationally, by protein orthology, from the curated rice pathway; names of forms and residue numbers follow that pathway's proteins.

Part of: Cofactor biosyntheses

Steps in order:

Step 1: 5-oxoprolinase (ATP-hydrolysing)
Reaction: OPRO + H2O + ATP -> L-Glu + Pi + ADP
Compartment: cytosol
Catalyst: Homologues of Putative 5-oxoprolinase (LOC_Os01g73514), 5-oxoprolinase (ATP-hydrolyzing) activity (EC 3.5.2.9)
Where:
  OPRO = 5-oxo-L-prolinate
  L-Glu = L-glutamate(1-)
  Homologues of Putative 5-oxoprolinase (LOC_Os01g73514) = any of orange1.1g001049m, orange1.1g000831m
Followed by: step 2

Step 2: Glutamate--cysteine ligase
Reaction: L-Cys + L-Glu + ATP -> gGluCys + Pi + ADP
Compartment: cytosol
Catalyst: Homologues of glutamate--cysteine ligase (LOC_OS05G03820.1), glutamate-cysteine ligase activity (EC 6.3.2.2)
Where:
  L-Cys = L-cysteine zwitterion
  gGluCys = L-gamma-glutamyl-L-cysteinate(1-)
  Homologues of glutamate--cysteine ligase (LOC_OS05G03820.1) = any of orange1.1g014287m, orange1.1g014295m, orange1.1g016072m, orange1.1g015997m
Followed by: step 3

Step 3: glutathione synthetase
Reaction: gGluCys + ATP + Gly -> GSH + Pi + ADP
Compartment: cytosol
Catalyst: Homologues of glutathione synthetase (LOC_OS12G34380.1), glutathione synthase activity (EC 6.3.2.3)
Where:
  Gly = glycine zwitterion
  GSH = glutathionate(1-)
  Homologues of glutathione synthetase (LOC_OS12G34380.1) = any of orange1.1g008309m, orange1.1g008446m, orange1.1g008481m

Members (9): orange1.1g000831m, orange1.1g001049m, orange1.1g008309m, orange1.1g008446m, orange1.1g008481m, orange1.1g014287m, orange1.1g014295m, orange1.1g015997m, orange1.1g016072m